Pathway: alpha-Linolenic acid metabolism - Pseudomonas antarctica
KEGG pathway panr00592
Organism: Pseudomonas antarctica (Prokaryotes > Bacteria > other Gammaproteobacteria > Pseudomonas)
Derived from the reference map by orthology, which does not show that the pathway is active here.
Class: Metabolism > Lipid metabolism

Reactions
3-Oxo-OPC8-CoA => OPC6-CoA. OPC6-CoA + Acetyl-CoA <=> CoA + 3-Oxo-OPC8-CoA (R07891, EC 2.3.1.16). Catalysed by acetyl-CoA acyltransferase: A7J50_1679, A7J50_3994.
3-Oxo-OPC6-CoA => OPC4-CoA. OPC4-CoA + Acetyl-CoA <=> CoA + 3-Oxo-OPC6-CoA (R07895, EC 2.3.1.16). Catalysed by acetyl-CoA acyltransferase: A7J50_1679, A7J50_3994.
3-Oxo-OPC4-CoA => (+)-7-Isojasmonic acid CoA. (+)-7-Isojasmonic acid CoA + Acetyl-CoA <=> CoA + 3-Oxo-OPC4-CoA (R07899, EC 2.3.1.16). Catalysed by acetyl-CoA acyltransferase: A7J50_1679, A7J50_3994.
